XMP biosynthesis via de novo pathway in Natronolimnobius baerhuensis

Class: Purine metabolism. Proteins placed by automatic annotation (unreviewed entries).

Sub-pathway: XMP from IMP
Step 1 of 1: IMP dehydrogenase (EC 1.1.1.205). Genes: guaB (B2G88_07115, A0A202E7F7)
  IMP + NAD(+) + H2O = XMP + NADH + H(+) [RHEA:11708]
